Bisphenol degradation - Mycobacterium shigaense
KEGG pathway mshg00363
Organism: Mycobacterium shigaense (Prokaryotes > Bacteria > Actinomycetota > Mycobacterium)
The steps and any description are KEGG's general ones. This genome's genes are matched to them by orthology.
Class: Metabolism > Xenobiotics biodegradation and metabolism

## Reactions
* 4'-Hydroxyacetophenone => 4-Hydroxyphenyl acetate. 4'-Hydroxyacetophenone + NADPH + H+ + Oxygen <=> 4-Hydroxyphenyl acetate + NADP+ + H2O (R06892, EC 1.14.13.84). Catalysed by 4-hydroxyacetophenone monooxygenase: MSG_02684, MSG_04454.
* 4-Hydroxyphenacyl alcohol => 4-Hydroxybenzoate. 4-Hydroxyphenacyl alcohol + Oxygen <=> 4-Hydroxybenzoate + Formate (R01305, EC 1.13.11.41). Catalysed by 2,4'-dihydroxyacetophenone dioxygenase: MSG_01299.
